Pathway: Caprolactam degradation - Moraxella haemolytica
KEGG pathway mhac00930
Organism: Moraxella haemolytica (Prokaryotes > Bacteria > other Gammaproteobacteria > Moraxella)
Derived from the reference map by orthology, which does not show that the pathway is active here.
Class: Metabolism > Xenobiotics biodegradation and metabolism

Reactions:
- 5-Carboxy-2-pentenoyl-CoA => (3S)-3-Hydroxyadipyl-CoA. 5-Carboxy-2-pentenoyl-CoA + H2O <=> (3S)-3-Hydroxyadipyl-CoA (R06942, EC 4.2.1.17). Catalysed by 3-hydroxyacyl-CoA dehydrogenase / enoyl-CoA hydratase / 3-hydroxybutyryl-CoA epimerase / enoyl-CoA isomerase: fadB (LU276_00395).
- (3S)-3-Hydroxyadipyl-CoA => 3-Oxoadipyl-CoA. (3S)-3-Hydroxyadipyl-CoA + NAD+ <=> 3-Oxoadipyl-CoA + NADH + H+ (R06941, EC 1.1.1.35). Catalysed by 3-hydroxyacyl-CoA dehydrogenase / enoyl-CoA hydratase / 3-hydroxybutyryl-CoA epimerase / enoyl-CoA isomerase: fadB.
